Organism: Afipia carboxidovorans OM5, genome GCF_000218565.1 (Alphaproteobacteria); 6 of 6 orthologous groups of one pathway present.

- GdhA, Glutamate dehydrogenase (COG0334; EC 1.4.1.2;EC 1.4.1.4): OCA5_RS05285 (WP_012564183.1, 447 aa)
  L-glutamate + NAD(+) + H2O = 2-oxoglutarate + NH4(+) + NADH + H(+); L-glutamate + NADP(+) + H2O = 2-oxoglutarate + NH4(+) + NADPH + H(+)
- GlnA, Glutamine synthetase (COG0174; EC 6.3.1.2): OCA5_RS10650 (WP_012563052.1, 469 aa)
  L-glutamate + NH4(+) + ATP = L-glutamine + ADP + phosphate + H(+)
- GltB1, Glutamate synthase domain 1 (COG0067; EC 1.4.1.13): OCA5_RS15150 (WP_013913345.1, 1588 aa)
  2 L-glutamate + NADP(+) = L-glutamine + 2-oxoglutarate + NADPH + H(+)
- GltB2, Glutamate synthase domain 2 (COG0069; EC 1.4.1.13): OCA5_RS02310 (WP_012561232.1, 539 aa), OCA5_RS15150 (WP_013913345.1, 1588 aa)
  2 L-glutamate + NADP(+) = L-glutamine + 2-oxoglutarate + NADPH + H(+)
- GltB3, Glutamate synthase domain 3 (COG0070; EC 1.4.1.13): OCA5_RS15150 (WP_013913345.1, 1588 aa)
  2 L-glutamate + NADP(+) = L-glutamine + 2-oxoglutarate + NADPH + H(+)
- GltD, NADPH-dependent glutamate synthase small chain (COG0493; EC 1.4.1.13): OCA5_RS15155 (WP_012562105.1, 485 aa)
  2 L-glutamate + NADP(+) = L-glutamine + 2-oxoglutarate + NADPH + H(+)

Pathway or system: Glutamine biosynthesis.
